Pentose phosphate pathway in Bartonella kosoyi

Class: Carbohydrate degradation. Proteins placed by automatic annotation (unreviewed entries).

Sub-pathway: D-ribose 5-phosphate from D-ribulose 5-phosphate (non-oxidative stage)
Step 1 of 1: ribose-5-phosphate isomerase (EC 5.3.1.6). Genes: rpiA (D1093_06135, A0A5B9CYH5)
  aldehydo-D-ribose 5-phosphate = D-ribulose 5-phosphate [RHEA:14657]

Sub-pathway: D-glyceraldehyde 3-phosphate and beta-D-fructose 6-phosphate from D-ribose 5-phosphate and D-xylulose 5-phosphate (non-oxidative stage)
Step 2 of 3: transaldolase (EC 2.2.1.2). Genes: fsa (D1093_00610, A0A5B9CUV6)
  D-sedoheptulose 7-phosphate + D-glyceraldehyde 3-phosphate = D-erythrose 4-phosphate + beta-D-fructose 6-phosphate [RHEA:17053]

Sub-pathway: D-ribulose 5-phosphate from D-glucose 6-phosphate (oxidative stage)
Step 1 of 3: glucose-6-phosphate dehydrogenase (NADP(+)) (EC 1.1.1.49); glucose-6-phosphate dehydrogenase [NAD(P)(+)] (EC 1.1.1.363). Genes: zwf (D1093_04635, A0A5B9CXX0)
  D-glucose 6-phosphate + NADP(+) = 6-phospho-D-glucono-1,5-lactone + NADPH + H(+) [RHEA:15841]
Step 2 of 3: 6-phosphogluconolactonase (EC 3.1.1.31). Genes: pgl (D1093_04640, A0A5B9CWX5)
  6-phospho-D-glucono-1,5-lactone + H2O = 6-phospho-D-gluconate + H(+) [RHEA:12556]
